Organism: Anopheles merus. Proteins placed by automatic annotation (unreviewed entries).

Sub-pathway: protoheme from protoporphyrin-IX
Step 1 of 1: protoporphyrin ferrochelatase (EC 4.98.1.1). Genes: AMEM013563 (A0A182VEE7)
  heme b + 2 H(+) = protoporphyrin IX + Fe(2+) [RHEA:22584]

Pathway: protoheme biosynthesis (porphyrin-containing compound metabolism) in Anopheles merus.
